# Protein homeostasis > ubiquitin-proteasome system > ubiquitin-fold protein conjugation > ubiquitin conjugation (ubiquitylation) > ubiquitin-activating E1 protein (UBA)

Organism: Oropetium thomaeum
Source: MapMan bin assignment (PLAZA 5.0)

Genes assigned to this bin (2):
- Ot_Chr7_gn37542
- Ot_Chr2_gn32840

Identifier: 19.2.2.1.2
Parent bin: Protein homeostasis > ubiquitin-proteasome system > ubiquitin-fold protein conjugation > ubiquitin conjugation (ubiquitylation)
